A KEGG organism pathway
Organism: Oenococcus sp. UCMA 16435 (Prokaryotes > Bacteria > Bacilli > Oenococcus)
Projected from a reference pathway through KEGG orthologs, so not all of it need apply to this organism.

Reaction sequence 1 (genes listed for only part of it)
(1) Malonyl-[acyl-carrier protein] => Malonyl-[acp] methyl ester. Reaction R09543. No gene is listed for this step.
(2) Malonyl-[acp] methyl ester => 3-Ketoglutaryl-[acp] methyl ester. Malonyl-[acp] methyl ester + Malonyl-[acyl-carrier protein] <=> 3-Ketoglutaryl-[acp] methyl ester + CO2 + Acyl-carrier protein (R10115, EC 2.3.1.179). Catalysed by 3-oxoacyl-[acyl-carrier-protein] synthase II: fabF (DSM07_03870).
(3) 3-Ketoglutaryl-[acp] methyl ester => 3-Hydroxyglutaryl-[acp] methyl ester. 3-Ketoglutaryl-[acp] methyl ester + NADPH + H+ <=> 3-Hydroxyglutaryl-[acp] methyl ester + NADP+ (R10116, EC 1.1.1.100). Catalysed by 3-oxoacyl-[acyl-carrier protein] reductase: DSM07_03875, DSM07_04955.
(4) 3-Hydroxyglutaryl-[acp] methyl ester => Enoylglutaryl-[acp] methyl ester. 3-Hydroxyglutaryl-[acp] methyl ester <=> Enoylglutaryl-[acp] methyl ester + H2O (R10117, EC 4.2.1.59). Catalysed by 3-hydroxyacyl-[acyl-carrier-protein] dehydratase: fabZ (DSM07_03860), DSM07_03905.
(5) Enoylglutaryl-[acp] methyl ester => Glutaryl-[acp] methyl ester. Reaction R10118. No gene is listed for this step.
(6) Glutaryl-[acp] methyl ester => 3-Ketopimeloyl-[acp] methyl ester. Glutaryl-[acp] methyl ester + Malonyl-[acyl-carrier protein] <=> 3-Ketopimeloyl-[acp] methyl ester + CO2 + Acyl-carrier protein (R10119, EC 2.3.1.179). Catalysed by 3-oxoacyl-[acyl-carrier-protein] synthase II: fabF.
(7) 3-Ketopimeloyl-[acp] methyl ester => 3-Hydroxypimeloyl-[acp] methyl ester. 3-Ketopimeloyl-[acp] methyl ester + NADPH + H+ <=> 3-Hydroxypimeloyl-[acp] methyl ester + NADP+ (R10120, EC 1.1.1.100). Catalysed by 3-oxoacyl-[acyl-carrier protein] reductase: DSM07_03875, DSM07_04955.
(8) 3-Hydroxypimeloyl-[acp] methyl ester => Enoylpimeloyl-[acp] methyl ester. 3-Hydroxypimeloyl-[acp] methyl ester <=> Enoylpimeloyl-[acp] methyl ester + H2O (R10121, EC 4.2.1.59). Catalysed by 3-hydroxyacyl-[acyl-carrier-protein] dehydratase: fabZ, DSM07_03905.
(9) Enoylpimeloyl-[acp] methyl ester => Pimeloyl-[acyl-carrier protein] methyl ester. Reaction R10122. No gene is listed for this step.
(10) Pimeloyl-[acyl-carrier protein] methyl ester => Pimeloyl-[acyl-carrier protein]. Reaction R09725. No gene is listed for this step.

Further reactions
Biotin => Biotinyl-5'-AMP. ATP + Biotin <=> Diphosphate + Biotinyl-5'-AMP (R01074, EC 6.3.4.15). Catalysed by BirA family transcriptional regulator, biotin operon repressor / biotin---[acetyl-CoA-carboxylase] ligase: DSM07_03910.
Biotinyl-5'-AMP => Holo-[carboxylase]. Biotinyl-5'-AMP + Apo-[carboxylase] <=> AMP + Holo-[carboxylase] (R05145, EC 6.3.4.15). Catalysed by BirA family transcriptional regulator, biotin operon repressor / biotin---[acetyl-CoA-carboxylase] ligase: DSM07_03910.

This pathway is Biotin metabolism - Oenococcus sp. UCMA 16435.
KEGG pathway oen00780
Class: Metabolism > Metabolism of cofactors and vitamins
